Organism: Candidatus Thiodictyon syntrophicum. Proteins placed by automatic annotation (unreviewed entries).

Sub-pathway: dimethylallyl diphosphate from (2E)-4-hydroxy-3-methylbutenyl diphosphate
Step 1 of 1: 4-hydroxy-3-methylbut-2-enyl diphosphate reductase (EC 1.17.7.4). Genes: ispH (THSYN_03295, A0A2K8U3C3)
  dimethylallyl diphosphate + 2 oxidized [2Fe-2S]-[ferredoxin] + H2O = (2E)-4-hydroxy-3-methylbut-2-enyl diphosphate + 2 reduced [2Fe-2S]-[ferredoxin] + 2 H(+) [RHEA:24825]
  isopentenyl diphosphate + 2 oxidized [2Fe-2S]-[ferredoxin] + H2O = (2E)-4-hydroxy-3-methylbut-2-enyl diphosphate + 2 reduced [2Fe-2S]-[ferredoxin] + 2 H(+) [RHEA:24488]

Sub-pathway: dimethylallyl diphosphate from isopentenyl diphosphate
Step 1 of 1: isopentenyl-diphosphate Delta-isomerase (EC 5.3.3.2). Genes: idi (THSYN_31150, A0A2K8UIH9)
  isopentenyl diphosphate = dimethylallyl diphosphate [RHEA:23284]

Pathway: dimethylallyl diphosphate biosynthesis (isoprenoid biosynthesis) in Candidatus Thiodictyon syntrophicum.
